Organism: Achromobacter aloeverae. Proteins placed by automatic annotation (unreviewed entries).

Other members. Genes: C7R54_13785 (A0A4Q1HKQ9)

Pathway: nitrate reduction (assimilation) (nitrogen metabolism) in Achromobacter aloeverae.
